Nucleotide-sugar metabolism in Streptococcus macacae NCTC 11558

Class: Carbohydrate metabolism. Proteins placed by automatic annotation (unreviewed entries).

Member: UTP--glucose-1-phosphate uridylyltransferase (EC 2.7.7.9). Genes: galU (STRMA_1873, G5JWC7)
  alpha-D-glucose 1-phosphate + UTP + H(+) = UDP-alpha-D-glucose + diphosphate [RHEA:19889]
